Organism: Micromonas commoda
Source: MapMan bin assignment (PLAZA 5.0)

Genes assigned to this bin (1):
- MCO01G324

MapMan bin: RNA biosynthesis > RNA polymerase II-dependent transcription > transcription co-activation > TAF module shared with SAGA/TFIId complexes > component TAF12
Identifier: 15.3.4.1.5
Parent bin: RNA biosynthesis > RNA polymerase II-dependent transcription > transcription co-activation > TAF module shared with SAGA/TFIId complexes
